# Cell wall organisation > lignin > monolignol biosynthesis > hydroxycinnamoyl-CoA:quinate/shikimate O-hydroxycinnamoyltransferase (HCT)

Organism: Oryza sativa ssp. japonica
Source: MapMan bin assignment (PLAZA 5.0)

Genes assigned to this bin (2):
- HCT1 (hydroxycinnamoyltransferase 1-like)
- LOC4329959 (hydroxycinnamoyltransferase 2-like)

Identifier: 21.6.1.1
Parent bin: Cell wall organisation > lignin > monolignol biosynthesis
